Beta-alanine metabolism in Bacillus licheniformis ERR2230107
Subsystem of AGORA2 Bacillus licheniformis ERR2230107, a genome-scale metabolic model of Bacillus licheniformis ERR2230107, version 2.01. It holds 4 reactions and 4 genes.

- 4-Aminobutanal + H2O + NAD+ → 4-Aminobutanoate + 2 H+ + NADH in the cytosol. Aminobutyraldehyde Dehydrogenase (EC 1.2.1.-, 1.2.1.19, 1.2.1.3), encoded by ERR2230107.contigs.RAST.CDS.2925 or ERR2230107.contigs.RAST.CDS.2675 or ERR2230107.contigs.RAST.CDS.3662.
- 4-Aminobutanal + H2O + NADP+ ⇌ 4-Aminobutanoate + 2 H+ + NADPH in the cytosol. 4-Aminobutyraldehyde:nad[c]+ oxidoreductase (EC 1.2.1.3), encoded by ERR2230107.contigs.RAST.CDS.2675 or ERR2230107.contigs.RAST.CDS.3662 or ERR2230107.contigs.RAST.CDS.2925.
- L-aspartate + H+ → beta-alanine + CO2 in the cytosol. Aspartate 1-Decarboxylase (EC 4.1.1.11, 4.1.1.15), encoded by ERR2230107.contigs.RAST.CDS.3067.
- beta-Aminopropion aldehyde + H2O + NAD+ → beta-alanine + 2 H+ + NADH in the cytosol. Beta-Aminopropion Aldehyde:NAD+ Oxidoreductase, encoded by ERR2230107.contigs.RAST.CDS.2925 or ERR2230107.contigs.RAST.CDS.2675 or ERR2230107.contigs.RAST.CDS.3662.